MapMan bin: Protein biosynthesis > ribosome biogenesis > rRNA biosynthesis > ITS2 rRNA removal
Species: Fragaria vesca
Database: MapMan bin assignment (PLAZA 5.0)
Identifier: 17.1.1.9
Parent bin: Protein biosynthesis > ribosome biogenesis > rRNA biosynthesis
Child terms with annotated genes: Protein biosynthesis > ribosome biogenesis > rRNA biosynthesis > ITS2 rRNA removal > pre-rRNA cleavage factor (LAS1) (1); Protein biosynthesis > ribosome biogenesis > rRNA biosynthesis > ITS2 rRNA removal > polynucleotide kinase (GRC3) (1); Protein biosynthesis > ribosome biogenesis > rRNA biosynthesis > ITS2 rRNA removal > rRNA processing factor (APUM24) (1)

Protein biosynthesis > ribosome biogenesis > rRNA biosynthesis > ITS2 rRNA removal > pre-rRNA cleavage factor (LAS1) (1):
- FvH4_5g29960

Protein biosynthesis > ribosome biogenesis > rRNA biosynthesis > ITS2 rRNA removal > polynucleotide kinase (GRC3) (1):
FvH4_5g16020

Protein biosynthesis > ribosome biogenesis > rRNA biosynthesis > ITS2 rRNA removal > rRNA processing factor (APUM24) (1):
FvH4_4g18900
